L-arginine biosynthesis in Glarea lozoyensis ATCC 20868

Class: Amino-acid biosynthesis. Proteins placed by automatic annotation (unreviewed entries).

Sub-pathway: L-arginine from L-ornithine and carbamoyl phosphate
Step 3 of 3: argininosuccinate lyase (EC 4.3.2.1). Genes: GLAREA_08969 (S3DY34)
  2-(N(omega)-L-arginino)succinate = fumarate + L-arginine [RHEA:24020]

Sub-pathway: N(2)-acetyl-L-ornithine from L-glutamate
Step 1 of 4: amino-acid N-acetyltransferase (EC 2.3.1.1). Genes: GLAREA_02036 (S3CLP7)
  L-glutamate + acetyl-CoA = N-acetyl-L-glutamate + CoA + H(+) [RHEA:24292]
Step 1 of 4: amino-acid N-acetyltransferase (EC 2.3.1.1); glutamate N-acetyltransferase (EC 2.3.1.35). Genes: GLAREA_04803 (S3CNE5)
  L-glutamate + acetyl-CoA = N-acetyl-L-glutamate + CoA + H(+) [RHEA:24292]
  N(2)-acetyl-L-ornithine + L-glutamate = N-acetyl-L-glutamate + L-ornithine [RHEA:15349]

Not placed at a step:
Other members. Genes: GLAREA_02602 (S3CND0), GLAREA_03496 (S3D044), GLAREA_00076 (S3DR27)
